Pathway: Sulfur metabolism - Folsomia candida
KEGG pathway fcd00920
Organism: Folsomia candida (Eukaryotes > Animals > other Arthropods > Springtails)
The steps and any description are KEGG's general ones. This genome's genes are matched to them by orthology.
Class: Metabolism > Energy metabolism

Reactions
- Sulfate <=> Adenylyl sulfate. ATP + Sulfate <=> Diphosphate + Adenylyl sulfate (R00529, EC 2.7.7.4). Catalysed by 3'-phosphoadenosine 5'-phosphosulfate synthase: 110841713, 110845552, 110845953, 110847724, Papss (110848080), 110848560, 110863275.
- Adenylyl sulfate => 3'-Phosphoadenylyl sulfate. ATP + Adenylyl sulfate <=> ADP + 3'-Phosphoadenylyl sulfate (R00509, EC 2.7.1.25). Catalysed by adenylylsulfate kinase: 110842298, 110856999; 3'-phosphoadenosine 5'-phosphosulfate synthase: 110841713, 110845552, 110845953, 110847724, Papss, 110848560, 110863275.
- O-Acetyl-L-serine + Hydrogen sulfide => L-Cysteine. O-Acetyl-L-serine + Hydrogen sulfide <=> L-Cysteine + Acetate (R00897, EC 2.5.1.47). Catalysed by cysteine synthase: 110858002.
- 3'-Phosphoadenylyl sulfate => Adenylyl sulfate. 3'-Phosphoadenylyl sulfate + H2O <=> Adenylyl sulfate + Orthophosphate (R00508, EC 3.1.3.7). Catalysed by 3'(2'), 5'-bisphosphate nucleotidase: 110844813; Golgi-resident PAP phosphatase: 110853693.
- Sulfite => Sulfate. Sulfite + Oxygen + H2O <=> Sulfate + Hydrogen peroxide (R00533, EC 1.8.3.1). Catalysed by sulfite oxidase: 110841652, 110848178, 110850341, 110857295.
- Hydrogen sulfide => S-Sulfanylglutathione. Hydrogen sulfide + Glutathione + Quinone <=> S-Sulfanylglutathione + Hydroquinone (R11929, EC 1.8.5.8). Catalysed by eukaryotic sulfide quinone oxidoreductase: Sqor (110862606).
- S-Sulfanylglutathione => Sulfite. S-Sulfanylglutathione + Oxygen + H2O <=> Glutathione + Sulfite (R08678, EC 1.13.11.18). Catalysed by sulfur dioxygenase: 110848557, sprt (110861797).
- Methanethiol => Hydrogen sulfide. Methanethiol + Oxygen + H2O <=> Hydrogen sulfide + Formaldehyde + Hydrogen peroxide (R01851, EC 1.8.3.4). Catalysed by methanethiol oxidase: 110858258.
